A KEGG organism pathway
Organism: Pseudomonas silvicola (Prokaryotes > Bacteria > other Gammaproteobacteria > Pseudomonas)
Derived from the reference map by orthology, which does not show that the pathway is active here.
Only part of this genome's gene assignments is listed here.

Reaction sequence 1:
1) Benzoate => (1R,6S)-1,6-Dihydroxycyclohexa-2,4-diene-1-carboxylate. Benzoate + NADH + H+ + Oxygen <=> (1R,6S)-1,6-Dihydroxycyclohexa-2,4-diene-1-carboxylate + NAD+ (R05621, EC 1.14.12.10). Catalysed by benzoate/toluate 1,2-dioxygenase subunit alpha: benA (LZ023_22885); benzoate/toluate 1,2-dioxygenase subunit beta: benB (LZ023_22890).
2) (1R,6S)-1,6-Dihydroxycyclohexa-2,4-diene-1-carboxylate => Catechol. (1R,6S)-1,6-Dihydroxycyclohexa-2,4-diene-1-carboxylate + NAD+ <=> Catechol + NADH + CO2 + H+ (R00813, EC 1.3.1.25). Catalysed by dihydroxycyclohexadiene carboxylate dehydrogenase: LZ023_22900.
3) New starting compound: Toluate => cis-1,2-Dihydroxy-4-methylcyclohexa-3,5-diene-1-carboxylate. Toluate + Oxygen + NADH + H+ <=> cis-1,2-Dihydroxy-4-methylcyclohexa-3,5-diene-1-carboxylate + NAD+ (R05290, EC 1.14.12.-). Catalysed by benzoate/toluate 1,2-dioxygenase subunit alpha: benA; benzoate/toluate 1,2-dioxygenase subunit beta: benB.
4) cis-1,2-Dihydroxy-4-methylcyclohexa-3,5-diene-1-carboxylate => 4-Methylcatechol. cis-1,2-Dihydroxy-4-methylcyclohexa-3,5-diene-1-carboxylate + NAD+ <=> 4-Methylcatechol + CO2 + NADH + H+ (R05292, EC 1.3.1.67). Catalysed by dihydroxycyclohexadiene carboxylate dehydrogenase: LZ023_22900.
5) New starting compound: o-Toluate => 1,2-Dihydroxy-6-methylcyclohexa-3,5-dienecarboxylate. o-Toluate + Oxygen + NADH + H+ <=> 1,2-Dihydroxy-6-methylcyclohexa-3,5-dienecarboxylate + NAD+ (R05428, EC 1.14.12.-). Catalysed by benzoate/toluate 1,2-dioxygenase subunit alpha: benA; benzoate/toluate 1,2-dioxygenase subunit beta: benB.
6) 1,2-Dihydroxy-6-methylcyclohexa-3,5-dienecarboxylate => 2,3-Dihydroxytoluene. 1,2-Dihydroxy-6-methylcyclohexa-3,5-dienecarboxylate + NAD+ <=> 2,3-Dihydroxytoluene + NADH + CO2 + H+ (R05314, EC 1.3.1.68). Catalysed by dihydroxycyclohexadiene carboxylate dehydrogenase: LZ023_22900.
7) New starting compound: m-Methylbenzoate => 1,6-Dihydroxy-5-methylcyclohexa-2,4-dienecarboxylate. m-Methylbenzoate + NADH + Oxygen + H+ <=> 1,6-Dihydroxy-5-methylcyclohexa-2,4-dienecarboxylate + NAD+ (R05665, EC 1.14.12.-). Catalysed by benzoate/toluate 1,2-dioxygenase subunit alpha: benA; benzoate/toluate 1,2-dioxygenase subunit beta: benB.
8) 1,6-Dihydroxy-5-methylcyclohexa-2,4-dienecarboxylate => 2,3-Dihydroxytoluene. 1,6-Dihydroxy-5-methylcyclohexa-2,4-dienecarboxylate + NAD+ <=> 2,3-Dihydroxytoluene + CO2 + NADH + H+ (R05309, EC 1.3.1.-). Catalysed by dihydroxycyclohexadiene carboxylate dehydrogenase: LZ023_22900.

Further reactions:
* 4-Hydroxy-2-oxopentanoate => Pyruvate + Acetaldehyde. Acetaldehyde + Pyruvate <=> 4-Hydroxy-2-oxopentanoate (R00750, EC 4.1.3.39). Catalysed by 4-hydroxy 2-oxovalerate aldolase: dmpG (LZ023_16890).
* 2-Oxo-5-methyl-cis-muconate => 2-Hydroxy-cis-hex-2,4-dienoate. 2-Oxo-5-methyl-cis-muconate <=> 2-Hydroxy-cis-hex-2,4-dienoate + CO2 (R05374, EC 4.1.1.77). Catalysed by 2-oxo-3-hexenedioate decarboxylase: dmpH (LZ023_16915).
* Toluate => cis-1,2-Dihydroxy-4-methylcyclohexa-3,5-diene-1-carboxylate. Toluate + Oxygen + NADPH + H+ <=> cis-1,2-Dihydroxy-4-methylcyclohexa-3,5-diene-1-carboxylate + NADP+ (R05291, EC 1.14.12.-). Catalysed by benzoate/toluate 1,2-dioxygenase subunit alpha: benA; benzoate/toluate 1,2-dioxygenase subunit beta: benB.
* cis-1,2-Dihydroxy-4-methylcyclohexa-3,5-diene-1-carboxylate => 4-Methylcatechol. cis-1,2-Dihydroxy-4-methylcyclohexa-3,5-diene-1-carboxylate + NADP+ <=> 4-Methylcatechol + CO2 + NADPH + H+ (R05293, EC 1.3.1.67). Catalysed by dihydroxycyclohexadiene carboxylate dehydrogenase: LZ023_22900.

The pathway described above: Xylene degradation - Pseudomonas silvicola
KEGG pathway psiv00622
Class: Metabolism > Xenobiotics biodegradation and metabolism

Modules complete in this genome:
* Benzoate degradation, benzoate => catechol / methylbenzoate => methylcatechol (M00551)
